Chromatin organization

Organism: Dictyostelium discoideum
Source: Reactome R-DDI-4839726; GO: chromatin organization (GO:0006325)

Inferred computationally, by protein orthology, from the curated human pathway; names of forms and residue numbers follow that pathway's proteins.

Child pathways:
- Chromatin modifying enzymes
- ATP-dependent chromatin remodelers

Evidence (PubMed): 26745824, 27346641, 21342762, 21332355, 9305837, 33711345, 15598472, 33257899

Genes (sub-pathways included) (64): DDB_G0270208, DDB_G0270450, DDB_G0271052, DDB_G0274269, DDB_G0277033, DDB_G0279373, DDB_G0280705, DDB_G0281687, DDB_G0283565, DDB_G0284171, DDB_G0285205, DDB_G0285837, DDB_G0293012, DDB_G0293636, H2AX, H2AZ, H2Av1, H2Av2, H2Av3, H2Bv3, H4a, arpD, cdc73, cdk1, ctr9, cycA, cycD, ddx42, dhx15, hdaA, hdaC, hdaD, helB1, leo1, mybS, paf1, phf5a, prmt1, prmt2, prmt5, rbbD, rps2, sf3a1, sf3a2, sf3a3, sf3b1, sf3b2, sf3b3, sf3b4, sf3b5, skic8, snf12-1, snrpA1, snrpD1, snrpD3, snrpE, snrpG, snrpb, snrpb2, snrpd2, snrpf, spt16, ssrp1, wdr5